5-phospho-alpha-D-ribose 1-diphosphate biosynthesis in Paraplanobispora siamensis

Class: Metabolic intermediate biosynthesis. Proteins placed by automatic annotation (unreviewed entries).

Sub-pathway: 5-phospho-alpha-D-ribose 1-diphosphate from D-ribose 5-phosphate (route I)
Step 1 of 1: ribose-phosphate diphosphokinase (EC 2.7.6.1). Genes: prs (Psi01_22360, A0A8J3WL95)
  D-ribose 5-phosphate + ATP = 5-phospho-alpha-D-ribose 1-diphosphate + AMP + H(+) [RHEA:15609]
